EMBL GEMs Novosphingobium acidiphilum DSM 19966: Fatty Acid Degradation
Organism: Novosphingobium acidiphilum DSM 19966
3 reactions and 5 genes.
The model file names no subsystems; reactions are grouped by the subsystem or pathway that their identifiers have in BiGG, VMH, KEGG or MetaCyc, so a group may be only a fragment of its pathway.

1. Acyl-CoA dehydrogenase (butanoyl-CoA), EC 1.3.99.2
   Crotonoyl-CoA + H+ + Nicotinamide adenine dinucleotide - reduced -> Butanoyl-CoA + Nicotinamide adenine dinucleotide  (cytosol)
   Genes: WP_028639550.1 or WP_028639795.1

2. Acyl-CoA dehydrogenase (hexanoyl-CoA), EC 1.3.1.44
   H+ + Trans-Hex-2-enoyl-CoA + Nicotinamide adenine dinucleotide - reduced -> Hexanoyl-CoA (n-C6:0CoA) + Nicotinamide adenine dinucleotide  (cytosol)
   Genes: WP_028639795.1

3. Fatty acid  CoA ligase  tetradecanoate
   ATP + Coenzyme A + Tetradecanoate (n-C14:0) -> AMP + Diphosphate + Tetradecanoyl-CoA (n-C14:0CoA)  (cytosol)
   Genes: WP_028640367.1 or WP_028642066.1 or WP_051280858.1